protein ubiquitination in Aureococcus anophagefferens
Subsystem of phaeogem Aureococcus anophagefferens, a genome-scale metabolic model of Aureococcus anophagefferens. It holds 7 reactions and 225 genes.

1. RXN-15556
   an [E1 ubiquitin-activating enzyme]-S-ubiquitinyl-L-cysteine + an [E2 ubiquitin-conjugating enzyme]-L-cysteine -> an [E1 ubiquitin-activating enzyme]-L-cysteine + an [E2 ubiquitin-conjugating enzyme]-S-ubiquitinyl-L-cysteine  (cytosol)
   Genes: (EGB06004) or (EGB07322) or (EGB06690) or (EGB09515) or (EGB12630) or (EGB02507) or (EGB12072) or (EGB12242) or (EGB06171) or (EGB10302) or (EGB10437) or (EGB12888) or (EGB09751) or (EGB10936) or (EGB05953) or (EGB04796) or (EGB11563) or (EGB05126) or (EGB09417 and EGB12888 and EGB09528) or (EGB05058 and EGB11087) or (EGB07012) or (EGB07605) or (EGB12891) or (EGB08145) or (EGB09201) or (EGB04947) or (EGB03388) or (EGB12566) or (EGB06912)

2. RXN-15559
   an [E2 ubiquitin-conjugating enzyme]-S-ubiquitinyl-L-cysteine + a [HECT-type E3 ubiquitin transferase]-L-cysteine -> an [E2 ubiquitin-conjugating enzyme]-L-cysteine + a [HECT-type E3 ubiquitin transferase]-S-ubiquitinyl-L-cysteine  (cytosol)
   Genes: (EGB03976 and EGB05485) or (EGB06812) or (EGB06937 and EGB08121 and EGB08125 and EGB11954 and EGB12773 and EGB11349 and EGB10316 and EGB02184 and EGB06201) or (EGB05214) or (EGB03415) or (EGB10193) or (EGB08062) or (EGB11215) or (EGB01956) or (EGB10700 and EGB01758) or (EGB12962) or (EGB06814) or (EGB10519) or (EGB02046) or (EGB04521) or (EGB06928) or (EGB13018 and EGB08538) or (EGB04987) or (EGB05194) or (EGB08340 and EGB02712 and EGB10233) or (EGB12624 and EGB05638) or (EGB11287) or (EGB07317) or (EGB03175) or (EGB02875 and EGB07344 and EGB12764) or (EGB12388 and EGB08862) or (EGB07434) or (EGB06485) or (EGB08862) or (EGB05941) or (EGB09419) or (EGB08340 and EGB02712) or (EGB01858 and EGB03346) or (EGB08639) or (EGB08943) or (EGB05135) or (EGB11052) or (EGB04947) or (EGB05705) or (EGB10105) or (EGB05274) or (EGB09580) or (EGB02386)

3. RXN-15560
   a [HECT-type E3 ubiquitin transferase]-S-ubiquitinyl-L-cysteine + a [protein]-L-lysine -> a [HECT-type E3 ubiquitin transferase]-L-cysteine + a [protein]-N6-monoubiquitinyl-L-lysine + H+  (cytosol)
   Genes: (EGB04521) or (EGB03976 and EGB05485) or (EGB11215) or (EGB10193) or (EGB12388 and EGB08862) or (EGB07434) or (EGB01956) or (EGB06812) or (EGB06937 and EGB08121 and EGB08125 and EGB11954 and EGB12773 and EGB11349 and EGB10316 and EGB02184 and EGB06201) or (EGB10519) or (EGB05214) or (EGB02875 and EGB07344 and EGB12764) or (EGB08062) or (EGB11287) or (EGB03415) or (EGB06814) or (EGB06485) or (EGB12962) or (EGB08862) or (EGB05941) or (EGB09419) or (EGB10700 and EGB01758) or (EGB08340 and EGB02712) or (EGB04987) or (EGB01858 and EGB03346) or (EGB08639) or (EGB02046) or (EGB06928) or (EGB13018 and EGB08538) or (EGB05194) or (EGB08340 and EGB02712 and EGB10233) or (EGB12624 and EGB05638) or (EGB07317) or (EGB03175) or (EGB11052) or (EGB08943) or (EGB05135) or (EGB04947) or (EGB05705) or (EGB10105) or (EGB05274) or (EGB09580) or (EGB02386)

4. RXN-15561
   an [E2 ubiquitin-conjugating enzyme]-S-ubiquitinyl-L-cysteine + a [protein]-L-lysine -> an [E2 ubiquitin-conjugating enzyme]-L-cysteine + a [protein]-N6-monoubiquitinyl-L-lysine + H+  (cytosol)
   Genes: (EGB09369) or (EGB08594 and EGB06279) or (EGB09510) or (EGB03660 and EGB04240) or (EGB05930) or (EGB10873) or (EGB09244) or (EGB03532) or (EGB11468) or (EGB06068 and EGB04992 and EGB05553 and EGB12558 and EGB12379) or (EGB02171) or (EGB04056) or (EGB03616) or (EGB07803) or (EGB10728) or (EGB10370) or (EGB12594) or (EGB08377) or (EGB04982) or (EGB06189) or (EGB07887) or (EGB04685 and EGB04178 and EGB04687) or (EGB09673 and EGB07384 and EGB13173) or (EGB11670) or (EGB03595) or (EGB10028) or (EGB05786 and EGB09542) or (EGB08909) or (EGB10181) or (EGB13047) or (EGB07319) or (EGB03175) or (EGB04824) or (EGB12510) or (EGB06383 and EGB09606) or (EGB11469) or (EGB12557) or (EGB10645) or (EGB06573 and EGB11855 and EGB04602 and EGB08542 and EGB11021 and EGB03476 and EGB07077 and EGB07815 and EGB09948 and EGB06936) or (EGB06646) or (EGB10744) or (EGB10758) or (EGB12701) or (EGB11278 and EGB08025 and EGB11336 and EGB08113 and EGB11119) or (EGB05538 and EGB12226 and EGB03963) or (EGB05103) or (EGB09673 and EGB13173) or (EGB10713) or (EGB02046) or (EGB09250) or (EGB02171 and EGB07887) or (EGB03234) or (EGB06373) or (EGB09248) or (EGB11520) or (EGB06067) or (EGB04736 and EGB05759 and EGB04241) or (EGB01808) or (EGB12809) or (EGB05103 and EGB10082 and EGB06197) or (EGB09760) or (EGB11089) or (EGB03337) or (EGB10494) or (EGB11070) or (EGB05467 and EGB05437) or (EGB07317) or (EGB11287) or (EGB05993) or (EGB02520) or (EGB10702) or (EGB10857) or (EGB02049) or (EGB12336) or (EGB08635) or (EGB12253) or (EGB02232) or (EGB06750) or (EGB08888) or (EGB11669) or (EGB10950) or (EGB07644) or (EGB11645) or (EGB05436) or (EGB05174) or (EGB11972) or (EGB08467) or (EGB08166) or (EGB06052) or (EGB05294) or (EGB12116) or (EGB08412) or (EGB04421) or (EGB11519) or (EGB04983) or (EGB07598) or (EGB10045)

5. UBIQUITIN--PROTEIN-LIGASE-RXN
   ATP + an [E1 ubiquitin-activating enzyme]-L-cysteine + a [ubiquitin] C-terminal glycine -> an [E1 ubiquitin-activating enzyme]-S-ubiquitinyl-L-cysteine + AMP + diphosphate  (cytosol)
   Genes: (EGB06673) or (EGB10113) or (EGB06693) or (EGB04691) or (EGB04696) or (EGB07903) or (EGB08014) or (EGB06608) or (EGB04187 and EGB04216) or (EGB11646) or (EGB08442) or (EGB09417 and EGB12888 and EGB09528) or (EGB09201) or (EGB01761)

6. RXN-16314
   an [E1 ubiquitin-activating enzyme]-S-ubiquitinyl-L-cysteine + an [(E3-independent) E2 ubiquitin-conjugating enzyme]-L-cysteine -> an [E1 ubiquitin-activating enzyme]-L-cysteine + an [(E3-independent) E2 ubiquitin-conjugating enzyme]-S-ubiquitinyl-L-cysteine  (cytosol)
   Genes: (EGB09417) or (EGB12888) or (EGB09575)

7. RXN-16313
   an [(E3-independent) E2 ubiquitin-conjugating enzyme]-S-ubiquitinyl-L-cysteine + a [protein]-L-lysine -> a [protein]-N6-monoubiquitinyl-L-lysine + an [(E3-independent) E2 ubiquitin-conjugating enzyme]-L-cysteine + H+  (cytosol)
   Genes: (EGB09417) or (EGB12888) or (EGB09575)

Genes: EGB06004, EGB07322, EGB06690, EGB09515, EGB12630, EGB02507, EGB12072, EGB12242, EGB06171, EGB10302, EGB10437, EGB12888, EGB09751, EGB10936, EGB05953, EGB04796, EGB11563, EGB05126, EGB09417, EGB09528, EGB05058, EGB11087, EGB07012, EGB07605, EGB12891, EGB08145, EGB09201, EGB04947, EGB03388, EGB12566, EGB06912, EGB03976, EGB05485, EGB06812, EGB06937, EGB08121, EGB08125, EGB11954, EGB12773, EGB11349, EGB10316, EGB02184, EGB06201, EGB05214, EGB03415, EGB10193, EGB08062, EGB11215, EGB01956, EGB10700, EGB01758, EGB12962, EGB06814, EGB10519, EGB02046, EGB04521, EGB06928, EGB13018, EGB08538, EGB04987, EGB05194, EGB08340, EGB02712, EGB10233, EGB12624, EGB05638, EGB11287, EGB07317, EGB03175, EGB02875, EGB07344, EGB12764, EGB12388, EGB08862, EGB07434, EGB06485, EGB05941, EGB09419, EGB01858, EGB03346, EGB08639, EGB08943, EGB05135, EGB11052, EGB05705, EGB10105, EGB05274, EGB09580, EGB02386, EGB09369, EGB08594, EGB06279, EGB09510, EGB03660, EGB04240, EGB05930, EGB10873, EGB09244, EGB03532, EGB11468, EGB06068, EGB04992, EGB05553, EGB12558, EGB12379, EGB02171, EGB04056, EGB03616, EGB07803, EGB10728, EGB10370, EGB12594, EGB08377, EGB04982, EGB06189, EGB07887, EGB04685, EGB04178, EGB04687, EGB09673, EGB07384, EGB13173, EGB11670, EGB03595, EGB10028, EGB05786, EGB09542, EGB08909, EGB10181, EGB13047, EGB07319, EGB04824, EGB12510, EGB06383, EGB09606, EGB11469, EGB12557, EGB10645, EGB06573, EGB11855, EGB04602, EGB08542, EGB11021, EGB03476, EGB07077, EGB07815, EGB09948, EGB06936, EGB06646, EGB10744, EGB10758, EGB12701, EGB11278, EGB08025, EGB11336, EGB08113, EGB11119, EGB05538, EGB12226, EGB03963, EGB05103, EGB10713, EGB09250, EGB03234, EGB06373, EGB09248, EGB11520, EGB06067, EGB04736, EGB05759, EGB04241, EGB01808, EGB12809, EGB10082, EGB06197, EGB09760, EGB11089, EGB03337, EGB10494, EGB11070, EGB05467, EGB05437, EGB05993, EGB02520, EGB10702, EGB10857, EGB02049, EGB12336, EGB08635, EGB12253, EGB02232, EGB06750, EGB08888, EGB11669, EGB10950, EGB07644, EGB11645, EGB05436, EGB05174, EGB11972, EGB08467, EGB08166, EGB06052, EGB05294, EGB12116, EGB08412, EGB04421, EGB11519, EGB04983, EGB07598, EGB10045, EGB09575, EGB06673, EGB10113, EGB06693, EGB04691, EGB04696, EGB07903, EGB08014, EGB06608, EGB04187, EGB04216, EGB11646, EGB08442, EGB01761